Oxidoreductases: acting on the CH-NH2 group of donors (EC 1.4) in the metabolic network bigg_iML1515 of Escherichia coli (strain K12)

- Glutamate dehydrogenase (NADP) (GLUDy): NADP(+) + L-glutamate + H2O <=> 2-oxoglutarate + NADPH + H(+) + NH4(+) [cytoplasm]. Genes: gdhA or (gltB and gltD). EC 1.4.1.4, 1.4.1.13
- Glutamate synthase (NADPH) (GLUSy): 2-oxoglutarate + NADPH + H(+) + L-glutamine => NADP(+) + 2 L-glutamate [cytoplasm]. Genes: gltB and gltD. EC 1.4.1.13
- Pyridoxine 5'-phosphate oxidase (PDX5POi): pyridoxine 5'-phosphate + O2 => pyridoxal 5'-phosphate + H2O2 [cytoplasm]. Genes: pdxH. EC 1.4.3.5
- Phenethylamine oxidase (PEAMNOpp): 2-phenylethylamine + O2 + H2O => 2-phenylacetaldehyde + NH4(+) + H2O2 [periplasmic space]. Genes: tynA. EC 1.4.3.21
- Pyridoxamine 5'-phosphate oxidase (PYAM5PO): pyridoxamine 5'-phosphate + O2 + H2O => pyridoxal 5'-phosphate + NH4(+) + H2O2 [cytoplasm]. Genes: pdxH. EC 1.4.3.5
- Tyramine:oxygen oxidoreductase(deaminating)(flavin-containing) (periplasm) (TYROXDApp): tyramine + O2 + H2O => (4-hydroxyphenyl)acetaldehyde + NH4(+) + H2O2 [periplasmic space]. Genes: tynA. EC 1.4.3.21
- Dehydroglycine Hydratase (DHGLYH): 2-iminoacetate + H2O => glyoxylate + NH4(+) [cytoplasm]. Genes: s0001. EC 1.4.3.19
- Gamma glutamyl putrescine oxidase (GGPTRCO): gamma-L-glutamylputrescine + O2 + H2O => 4-(gamma-L-glutamylamino)butanal + NH4(+) + H2O2 [cytoplasm]. Genes: puuB. EC 1.4.3.-, 1.4.3.M3
- D-Amino acid dehydrogenase (DAAD): D-alanine + FAD + H2O => FADH2 + 2 H(+) + pyruvate + NH4(+) [cytoplasm]. Genes: dadA. EC 1.4.99.1
- L-aspartate oxidase (ASPO6): L-aspartate + O2 => Iminoaspartate + H(+) + H2O2 [cytoplasm]. Genes: nadB. EC 1.4.3.16
- 4-(2-Aminoethyl)-1,2-benzenediol:oxygen oxidoreductase(deaminating)(flavin-containing) (42A12BOOXpp): dopamine + O2 + H2O => 3,4-dihydroxyphenylacetaldehyde + NH4(+) + H2O2 [periplasmic space]. Genes: tynA. EC 1.4.3.21
- Aminoacetone:oxygen oxidoreductase(deaminating)(flavin-containing) (AACTOOR): aminoacetone + O2 + H2O => methylglyoxal + NH4(+) + H2O2 [cytoplasm]. EC 1.4.3.21
